# Multi-process regulation > Programmed Cell Death (PCD) system > CPR5-CKI signalling pathway

Organism: Capsicum annuum
Source: MapMan bin assignment (PLAZA 5.0)

Multi-process regulation > Programmed Cell Death (PCD) system > CPR5-CKI signalling pathway > regulatory nucleoporin (CPR5) (1):
CAN.G1854.1

Multi-process regulation > Programmed Cell Death (PCD) system > CPR5-CKI signalling pathway > cyclin-dependent kinase inhibitor (SIM) (2):
- CAN.G135.30
- CAN.G612.11

Identifier: 27.2.9
Parent bin: Multi-process regulation > Programmed Cell Death (PCD) system
Child terms with annotated genes: Multi-process regulation > Programmed Cell Death (PCD) system > CPR5-CKI signalling pathway > regulatory nucleoporin (CPR5) (1); Multi-process regulation > Programmed Cell Death (PCD) system > CPR5-CKI signalling pathway > cyclin-dependent kinase inhibitor (SIM) (2)
